Organism: Oceanobacillus sojae. Proteins placed by automatic annotation (unreviewed entries).

Sub-pathway: D-glyceraldehyde 3-phosphate and acetaldehyde from 2-deoxy-alpha-D-ribose 1-phosphate
Step 2 of 2: deoxyribose-phosphate aldolase (EC 4.1.2.4). Genes: deoC_1 (OSO01_11170, A0A511ZFZ9), deoC_2 (OSO01_35320, A0A511ZMW5)
  2-deoxy-D-ribose 5-phosphate = D-glyceraldehyde 3-phosphate + acetaldehyde [RHEA:12821]

Pathway: 2-deoxy-D-ribose 1-phosphate degradation (carbohydrate degradation) in Oceanobacillus sojae.
